NAD biosynthesis in Candidatus Rhodoluna planktonica MWH-Dar1

Genome GCF_001854225.1 (Actinomycetota); 6 of 9 orthologous groups present.

- NadB, Aspartate oxidase (COG0029; EC 1.4.3.16): A4Z71_RS07030 (WP_070954860.1, 520 aa)
- NadA, Quinolinate synthase (COG0379; EC 2.5.1.72): A4Z71_RS07025 (WP_070954859.1, 426 aa)
- NadC, Nicotinate-nucleotide pyrophosphorylase (COG0157; EC 2.4.2.19): A4Z71_RS05225 (WP_070954861.1, 291 aa)
- NadD, Nicotinate mononucleotide adenylyltransferase (COG1057; EC 2.7.7.18): A4Z71_RS02810 (WP_070954439.1, 195 aa)
- NadE, NAD+ synthase (COG0171; EC 6.3.1.5): A4Z71_RS03190 (WP_070955228.1, 547 aa)
- PncC, Nicotinamide mononucleotide deamidase (COG1546; EC 3.5.1.42): A4Z71_RS04520 (WP_070954740.1, 169 aa)
Not found in this genome: PncB (COG1488), NadR (COG1056), NadR3 (COG3172)
